Organism: Holzapfeliella floricola DSM 23037 = JCM 16512. Proteins placed by automatic annotation (unreviewed entries).

Member: tRNA uracil 4-sulfurtransferase (EC 2.8.1.4). Genes: thiI (FC86_GL000683, A0A0R2DHR2)
  [ThiI sulfur-carrier protein]-S-sulfanyl-L-cysteine + a uridine in tRNA + 2 reduced [2Fe-2S]-[ferredoxin] + ATP + H(+) = [ThiI sulfur-carrier protein]-L-cysteine + a 4-thiouridine in tRNA + 2 oxidized [2Fe-2S]-[ferredoxin] + AMP + diphosphate [RHEA:24176]
  [ThiS sulfur-carrier protein]-C-terminal Gly-Gly-AMP + S-sulfanyl-L-cysteinyl-[cysteine desulfurase] + AH2 = [ThiS sulfur-carrier protein]-C-terminal-Gly-aminoethanethioate + L-cysteinyl-[cysteine desulfurase] + A + AMP + 2 H(+) [RHEA:43340]

Pathway: thiamine diphosphate biosynthesis (cofactor biosynthesis) in Holzapfeliella floricola DSM 23037 = JCM 16512.
